Amino acids and related molecules in Halomonas lutea DSM 23508
Subsystem of EMBL GEMs Halomonas lutea DSM 23508, a genome-scale metabolic model of Halomonas lutea DSM 23508. It holds 4 reactions and 2 genes.
The model file names no subsystems; reactions are grouped by the subsystem or pathway that their identifiers have in BiGG, VMH, KEGG or MetaCyc, so a group may be only a fragment of its pathway.

- (R)-2,3-Dihydroxy-3-methylpentanoate => H2O + R 2 Oxo 3 methylpentanoate in the cytosol. Dihydroxy acid dehydratase  2 3 dihydroxy 3 methylpentanoate, encoded by WP_019016838.1.
- H2O + L-Isoleucine + NAD+ <=> H+ + NADH + Ammonium + R 2 Oxo 3 methylpentanoate in the cytosol. Isoleucine dehydrogenase (EC 1.4.1.20, 1.4.1.9), no gene assigned.
- Reduced thioredoxin + L Methionine S oxide => H2O + L-Methionine + Oxidized thioredoxin in the cytosol. L methionine S oxide reductase  trdrd (EC 1.8.4.13, 1.8.4.14), encoded by WP_019016731.1.
- Hydrogen peroxide + L-Methionine => H2O + L Methionine S oxide in the cytosol. L methionine S oxide reductase  H2O2, encoded by WP_019016731.1.

Genes: WP_019016838.1, WP_019016731.1